L-arginine biosynthesis in Streptomyces aquilus

Class: Amino-acid biosynthesis. Proteins placed by automatic annotation (unreviewed entries).

Sub-pathway: N(2)-acetyl-L-ornithine from L-glutamate
Step 1 of 4: amino-acid N-acetyltransferase (EC 2.3.1.1); glutamate N-acetyltransferase (EC 2.3.1.35). Genes: argJ (EJC51_10545, A0A3Q9BY47)
  L-glutamate + acetyl-CoA = N-acetyl-L-glutamate + CoA + H(+) [RHEA:24292]
  N(2)-acetyl-L-ornithine + L-glutamate = N-acetyl-L-glutamate + L-ornithine [RHEA:15349]
Step 2 of 4: acetylglutamate kinase (EC 2.7.2.8). Genes: argB (EJC51_10540, A0A3Q9BWX5), argB (EJC51_29515, A0A3S9I671)
  N-acetyl-L-glutamate + ATP = N-acetyl-L-glutamyl 5-phosphate + ADP [RHEA:14629]
Step 3 of 4: N-acetyl-gamma-glutamyl-phosphate reductase (EC 1.2.1.38). Genes: argC (EJC51_10550, A0A3Q9BU14)
  N-acetyl-L-glutamate 5-semialdehyde + phosphate + NADP(+) = N-acetyl-L-glutamyl 5-phosphate + NADPH + H(+) [RHEA:21588]
Step 4 of 4: acetylornithine transaminase (EC 2.6.1.11). Genes: argD (EJC51_10535, A0A3Q9BX46)
  N(2)-acetyl-L-ornithine + 2-oxoglutarate = N-acetyl-L-glutamate 5-semialdehyde + L-glutamate [RHEA:18049]

Sub-pathway: carbamoyl phosphate from bicarbonate
Step 1 of 1: carbamoyl-phosphate synthase (glutamine-hydrolyzing) (EC 6.3.5.5). Genes: carA (EJC51_09975, A0A3Q9BWT1)
  hydrogencarbonate + L-glutamine + 2 ATP + H2O = carbamoyl phosphate + L-glutamate + 2 ADP + phosphate + 2 H(+) [RHEA:18633]
  L-glutamine + H2O = L-glutamate + NH4(+) [RHEA:15889]
Step 1 of 1: carbamoyl-phosphate synthase (glutamine-hydrolyzing) (EC 6.3.5.5); carbamoyl-phosphate synthase (ammonia) (EC 6.3.4.16). Genes: carB (EJC51_09970, A0A3Q9BWZ3)
  hydrogencarbonate + L-glutamine + 2 ATP + H2O = carbamoyl phosphate + L-glutamate + 2 ADP + phosphate + 2 H(+) [RHEA:18633]
  hydrogencarbonate + NH4(+) + 2 ATP = carbamoyl phosphate + 2 ADP + phosphate + 2 H(+) [RHEA:18029]

Sub-pathway: L-arginine from L-ornithine and carbamoyl phosphate
Step 2 of 3: argininosuccinate synthase (EC 6.3.4.5). Genes: argG (EJC51_28095, A0A3Q9BXV5)
  L-citrulline + L-aspartate + ATP = 2-(N(omega)-L-arginino)succinate + AMP + diphosphate + H(+) [RHEA:10932]
Step 3 of 3: argininosuccinate lyase (EC 4.3.2.1). Genes: argH (EJC51_10475, A0A3Q9BU61)
  2-(N(omega)-L-arginino)succinate = fumarate + L-arginine [RHEA:24020]

Not placed at a step:
Other members. Genes: argR (EJC51_10530, A0A3S9HWM0)
